Riboflavin biosynthesis in Actinoplanes awajinensis subsp. mycoplanecinus

Class: Cofactor biosynthesis. Proteins placed by automatic annotation (unreviewed entries).

Sub-pathway: 2-hydroxy-3-oxobutyl phosphate from D-ribulose 5-phosphate
Step 1 of 1: 3,4-dihydroxy-2-butanone-4-phosphate synthase (EC 4.1.99.12); GTP cyclohydrolase II (EC 3.5.4.25). Genes: ribBA (ADL15_26195, A0A101JNM9)
  D-ribulose 5-phosphate = (2S)-2-hydroxy-3-oxobutyl phosphate + formate + H(+) [RHEA:18457]
  GTP + 4 H2O = 2,5-diamino-6-hydroxy-4-(5-phosphoribosylamino)-pyrimidine + formate + 2 phosphate + 3 H(+) [RHEA:23704]

Sub-pathway: 5-amino-6-(D-ribitylamino)uracil from GTP
Step 1 of 4: GTP cyclohydrolase II (EC 3.5.4.25). Genes: ribA (ADL15_03110, A0A0X3VAK1), ribA (ADL15_21860, A0A101JS95)
  GTP + 4 H2O = 2,5-diamino-6-hydroxy-4-(5-phosphoribosylamino)-pyrimidine + formate + 2 phosphate + 3 H(+) [RHEA:23704]
Step 2 of 4: diaminohydroxyphosphoribosylaminopyrimidine deaminase (EC 3.5.4.26); 5-amino-6-(5-phosphoribosylamino)uracil reductase (EC 1.1.1.193). Genes: ADL15_26185 (A0A101JN20)
  2,5-diamino-6-hydroxy-4-(5-phosphoribosylamino)-pyrimidine + H2O + H(+) = 5-amino-6-(5-phospho-D-ribosylamino)uracil + NH4(+) [RHEA:21868]
  5-amino-6-(5-phospho-D-ribitylamino)uracil + NADP(+) = 5-amino-6-(5-phospho-D-ribosylamino)uracil + NADPH + H(+) [RHEA:17845]

Sub-pathway: riboflavin from 2-hydroxy-3-oxobutyl phosphate and 5-amino-6-(D-ribitylamino)uracil
Step 1 of 2: 6,7-dimethyl-8-ribityllumazine synthase (EC 2.5.1.78). Genes: ribH (ADL15_26200, A0A101JN40)
  (2S)-2-hydroxy-3-oxobutyl phosphate + 5-amino-6-(D-ribitylamino)uracil = 6,7-dimethyl-8-(1-D-ribityl)lumazine + phosphate + 2 H2O + H(+) [RHEA:26152]
